MapMan bin: RNA processing > pre-mRNA splicing > U1/U2/U4/U5-associated Sm accessory ribonucleoprotein complex > component Sm-D3
Species: Lolium perenne
Database: MapMan bin assignment (PLAZA 5.0)
Identifier: 16.2.2.4
Parent bin: RNA processing > pre-mRNA splicing > U1/U2/U4/U5-associated Sm accessory ribonucleoprotein complex

Genes assigned to this bin (1):
- V3.Lp_chr6_0G10396
